Glycerol degradation via glycerol kinase pathway in Sphingomonas lutea

Class: Polyol metabolism. Proteins placed by automatic annotation (unreviewed entries).

Sub-pathway: sn-glycerol 3-phosphate from glycerol
Step 1 of 1: glycerol kinase (EC 2.7.1.30). Genes: glpK (H9L13_02590, A0A7G9SJ11)
  glycerol + ATP = sn-glycerol 3-phosphate + ADP + H(+) [RHEA:21644]
